AGORA2 Propionibacterium avidum ATCC 25577: Glyoxylate and dicarboxylate metabolism
Organism: Propionibacterium avidum ATCC 25577
4 reactions and 6 genes.
Reactions are grouped by the subsystem they have in other AGORA2 strains.

reaction | equation | compartment | EC | gene rule | PMID
2H3OGL: 2-Hydroxy-3-oxoadipate glyoxylate-lyase (carboxylating) | 2-Hydroxy-3-oxoadipate + Carbon dioxide <=> 2-Oxoglutarate + glyoxylate + proton | cytoplasm | - | WP_004811701.1 or HMPREF9153_RS09955 | -
GLXO1: Glyoxylate Oxidase | glyoxylate + Water + Nicotinamide adenine dinucleotide => 2 proton + Nicotinamide adenine dinucleotide - reduced + oxalate(2-) | cytoplasm | - | WP_004808914.1 | -
GLYCK2: Glycerate Kinase | ATP + D-glycerate => D-Glycerate 2-phosphate + ADP + proton | cytoplasm | 2.7.1.165, 2.7.1.31 | HMPREF9153_RS08375 or WP_015582651.1 | -
PGLYCP: Phosphoglycolate Phosphatase | 2-phosphonatoglycolate(3-) + Water => glycolate + hydrogenphosphate | cytoplasm | 3.1.3.18 | HMPREF9153_RS04945 | -